Pathway: Thiamine metabolism - Odobenus rosmarus divergens (Pacific walrus)
KEGG pathway oro00730
Organism: Odobenus rosmarus divergens (Pacific walrus) (Eukaryotes > Animals > Mammals > Carnivora)
Derived from the reference map by orthology, which does not show that the pathway is active here.
Class: Metabolism > Metabolism of cofactors and vitamins

Reactions:
- Thiamin monophosphate => Thiamine. Thiamin monophosphate + H2O <=> Thiamine + Orthophosphate (R02135, EC 3.1.3.1, 3.1.3.2). Catalysed by alkaline phosphatase: ALPI (101373886), ALPL (101386237); low molecular weight phosphotyrosine protein phosphatase: ACP1 (101362278), 101384466.
- Thiamine => Thiamin diphosphate. ATP + Thiamine <=> AMP + Thiamin diphosphate (R00619, EC 2.7.6.2). Catalysed by thiamine pyrophosphokinase: TPK1 (101386225).
- Thiamin diphosphate => Thiamin monophosphate. Thiamin diphosphate + H2O <=> Thiamin monophosphate + Orthophosphate (R00615, EC 3.6.1.15). Catalysed by nucleoside-triphosphatase: NTPCR (101366225).
- Thiamin triphosphate => Thiamin diphosphate. Thiamin triphosphate + H2O <=> Thiamin diphosphate + Orthophosphate (R00618, EC 3.6.1.28). Catalysed by thiamine-triphosphatase: THTPA (101384998).
- Thiamin diphosphate => Thiamin triphosphate. Thiamin diphosphate + ADP <=> Thiamin triphosphate + AMP (R11319, EC 2.7.4.3). Catalysed by adenylate kinase: 101362994, AK8 (101363750), AK2 (101364318), AK4 (101365957), AK1 (101369666), AK5 (101378383), AK7 (101383934).
- [Enzyme]-cysteine + L-Cysteine => [Enzyme]-S-sulfanylcysteine. [Enzyme]-cysteine + L-Cysteine <=> [Enzyme]-S-sulfanylcysteine + L-Alanine (R07460, EC 2.8.1.7). Catalysed by cysteine desulfurase: NFS1 (101382485).
